L-serine biosynthesis in Stratiformator vulcanicus

Class: Amino-acid biosynthesis. Proteins placed by automatic annotation (unreviewed entries).

Sub-pathway: L-serine from 3-phospho-D-glycerate
Step 1 of 3: phosphoglycerate dehydrogenase (EC 1.1.1.95); 2-oxoglutarate reductase (EC 1.1.1.399). Genes: serA (Pan189_04920, A0A517QX16)
  (2R)-3-phosphoglycerate + NAD(+) = 3-phosphooxypyruvate + NADH + H(+) [RHEA:12641]
  (R)-2-hydroxyglutarate + NAD(+) = 2-oxoglutarate + NADH + H(+) [RHEA:49612]
Step 2 of 3: phosphoserine transaminase (EC 2.6.1.52). Genes: serC (Pan189_01760, A0A517QW75)
  O-phospho-L-serine + 2-oxoglutarate = 3-phosphooxypyruvate + L-glutamate [RHEA:14329]
  4-(phosphooxy)-L-threonine + 2-oxoglutarate = (R)-3-hydroxy-2-oxo-4-phosphooxybutanoate + L-glutamate [RHEA:16573]
